# Sulfur metabolism - Methylosinus sporium
KEGG pathway mspr00920
Organism: Methylosinus sporium (Prokaryotes > Bacteria > Alphaproteobacteria > Methylosinus)
Derived from the reference map by orthology, which does not show that the pathway is active here.
Only part of this genome's gene assignments is listed here.
Class: Metabolism > Energy metabolism

[Assimilatory sulfate reduction, sulfate => H2S (module M00176, complete in this genome)]
1) Sulfate <=> Adenylyl sulfate. ATP + Sulfate <=> Diphosphate + Adenylyl sulfate (R00529, EC 2.7.7.4). Catalysed by bifunctional enzyme CysN/CysC: cysN (MSP5_002200); sulfate adenylyltransferase subunit 2: cysD (MSP5_002201).
2) Adenylyl sulfate => 3'-Phosphoadenylyl sulfate. ATP + Adenylyl sulfate <=> ADP + 3'-Phosphoadenylyl sulfate (R00509, EC 2.7.1.25). Catalysed by bifunctional enzyme CysN/CysC: cysN.
3) 3'-Phosphoadenylyl sulfate => Sulfite. Reaction R02021.
4) Sulfite <=> Hydrogen sulfide. Reaction R00858 or R00859.

[Further reactions]
  L-Serine => O-Acetyl-L-serine. L-Serine + Acetyl-CoA <=> O-Acetyl-L-serine + CoA (R00586, EC 2.3.1.30). Catalysed by serine O-acetyltransferase: cysE (MSP5_002731).
  Thiosulfate => Sulfate. Thiosulfate + 5 H2O + 8 Ferricytochrome c <=> 2 Sulfate + 8 Ferrocytochrome c + 10 H+ (R10151). Catalysed by sulfane dehydrogenase subunit SoxC: soxC (MSP5_001163).
  3'-Phosphoadenylyl sulfate => Adenylyl sulfate. 3'-Phosphoadenylyl sulfate + H2O <=> Adenylyl sulfate + Orthophosphate (R00508, EC 3.1.3.7). Catalysed by 3'(2'), 5'-bisphosphate nucleotidase: cysQ (MSP5_003556).
  Thiosulfate => Sulfite. Thiosulfate + Cyanide ion <=> Sulfite + Thiocyanate (R01931, EC 2.8.1.1). Catalysed by thiosulfate/3-mercaptopyruvate sulfurtransferase: sseA (MSP5_002418); thiosulfate sulfurtransferase: glpE (MSP5_001513).
  Dimethyl sulfone => Methanesulfonic acid. Dimethyl sulfone + 2 Reduced FMN + 2 Oxygen <=> Methanesulfonic acid + Formaldehyde + 2 FMN + 2 H2O (R10203, EC 1.14.14.35). Catalysed by dimethylsulfone monooxygenase: sfnG (MSP5_003788).

[Other genes on the map]
  cysT (MSP5_003476): sulfate/thiosulfate transport system permease protein [K02046]
  MSP5_002478: sulfate ABC transporter substrate-binding protein [K23163]

[Modules complete in this genome]
  Cysteine biosynthesis, serine => cysteine (M00021)
  Assimilatory sulfate reduction, sulfate => H2S (M00176)
